A KEGG organism pathway
Organism: Anas platyrhynchos (mallard) (Eukaryotes > Animals > Birds > Anseriformes)
Derived from the reference map by orthology, which does not show that the pathway is active here.

[Interactions and regulation (reference wiring, genes placed by orthology)]
  Leukotriene B4/8(S)-HETE activates PPARA by phosphorylation.
  9-cis-Retinoic acid activates RXRA/RXRG by phosphorylation.
  The complex of PPARA + RXRA/RXRG induces expression of HMGCS2/HMGCS1, APOA1, APOC3, PLTP, ME3/ME1, SCD5/SCD, FADS2, CYP7A1, CYP8B1, NR1H3, DBI, FABP1, SLC27A1/SLC27A4, ACSL1 group (ACSL1, ACSL5, ACSL3, ACSL4, ACSL6, ACSBG2, ACSBG1), EHHADH, ACAA1, SCP2, ACOX3/ACOX1/ACOX2, CPT1A/CPT1B, CPT2, ACADM and ANGPTL4.
  The complex of PPARD + RXRA/RXRG induces expression of FABP3, CPT1A/CPT1B, ACADL, ACOX3/ACOX1/ACOX2, ANGPTL4, ILK, PDPK1 and UBC.
  9(S)-HODE/13(S)-HODE activates PPARG by phosphorylation.
  The complex of PPARG + RXRA/RXRG induces expression of SCD5/SCD, NR1H3, CYP27A1, SLC27A1/SLC27A4, CD36, ACSL1 group, CPT1A/CPT1B, ANGPTL4, PLIN1/PLIN2, 101792626 [FABP4], ADIPOQ, SORBS1, 101798298 [MMP1], PCK1, 101796631 [AQP7] and GK.

[Genes]
  CD36 (101796495): LOW QUALITY PROTEIN: platelet glycoprotein 4 [K06259]
  SLC27A1 (101805391): long-chain fatty acid transport protein 1 [K08745; EC 6.2.1.-]
  SLC27A4 (101791345): long-chain fatty acid transport protein 4 [K08745; EC 6.2.1.-]
  101799927: long-chain fatty acid transport protein 6 [K08749]
  101798994: long-chain fatty acid transport protein 6 isoform X1 [K08749]
  FABP1 (101800641): fatty acid-binding protein, liver [K08750]
  FABP2 (101794056): fatty acid-binding protein, intestinal [K08751]
  FABP3 (101795388): fatty acid-binding protein, heart [K08752]
  101792626: fatty acid-binding protein, adipocyte [K08753]
  FABP5 (101793392): fatty acid-binding protein 5 [K08754]
  FABP6 (101798592): gastrotropin [K08755]
  FABP7 (101793285): fatty acid-binding protein, brain [K08756]
  PPARA (101789572): peroxisome proliferator-activated receptor alpha [K07294]
  RXRA (101794030): retinoic acid receptor RXR-alpha [K08524]
  RXRG (101793671): retinoic acid receptor RXR-gamma isoform X1 [K08526]
  PPARD (101803919): peroxisome proliferator-activated receptor delta isoform X1 [K04504]
  PPARG (101792429): peroxisome proliferator-activated receptor gamma [K08530]
  HMGCS2 (101802964): LOW QUALITY PROTEIN: hydroxymethylglutaryl-CoA synthase, mitochondrial [K01641; EC 2.3.3.10]
  HMGCS1 (101801408): hydroxymethylglutaryl-CoA synthase, cytoplasmic isoform X1 [K01641; EC 2.3.3.10]
  APOA1 (101797140): apolipoprotein A-I [K08757]
  APOC3 (106015890): apolipoprotein C-III [K08759]
  PLTP (101802067): phospholipid transfer protein [K08761]
  ME3 (101789745): NADP-dependent malic enzyme, mitochondrial isoform X2 [K00029; EC 1.1.1.40]
  ME1 (101803853): NADP-dependent malic enzyme [K00029; EC 1.1.1.40]
  FADS2 (101798758): LOW QUALITY PROTEIN: acyl-CoA 6-desaturase [K10226; EC 1.14.19.3]
  SCD5 (101790208): stearoyl-CoA desaturase 5 isoform X2 [K00507; EC 1.14.19.1]
  SCD (101801349): acyl-CoA desaturase [K00507; EC 1.14.19.1]
  CYP7A1 (101790267): cholesterol 7-alpha-monooxygenase [K00489; EC 1.14.14.23]
  CYP8B1 (101797490): 5-beta-cholestane-3-alpha,7-alpha-diol 12-alpha-hydroxylase [K07431; EC 1.14.14.139]
  NR1H3 (101789691): oxysterols receptor LXR-alpha [K08536]
  CYP27A1 (101802865): sterol 26-hydroxylase, mitochondrial [K00488; EC 1.14.15.15]
  DBI (101805272): acyl-CoA-binding protein [K08762]
  ACSL1 (101798039): long-chain-fatty-acid--CoA ligase 1 [K01897; EC 6.2.1.3]
  ACSL5 (101801834): long-chain-fatty-acid--CoA ligase 5 [K01897; EC 6.2.1.3]
  ACSL3 (101796118): long-chain-fatty-acid--CoA ligase 3 isoform X1 [K01897; EC 6.2.1.3]
  ACSL4 (101798003): long-chain-fatty-acid--CoA ligase 4 isoform X1 [K01897; EC 6.2.1.3]
  ACSL6 (101790201): long-chain-fatty-acid--CoA ligase 6 isoform X1 [K01897; EC 6.2.1.3]
  ACSBG2 (101799889): long-chain-fatty-acid--CoA ligase ACSBG2 isoform X1 [K15013; EC 6.2.1.3]
  ACSBG1 (101795358): long-chain-fatty-acid--CoA ligase ACSBG1 isoform X1 [K15013; EC 6.2.1.3]
  EHHADH (101795970): peroxisomal bifunctional enzyme [K07514; EC 4.2.1.17, 1.1.1.35, 5.3.3.8]
  ACAA1 (101797981): 3-ketoacyl-CoA thiolase, peroxisomal [K07513; EC 2.3.1.16]
  SCP2 (101803933): non-specific lipid-transfer protein [K08764; EC 2.3.1.176]
  ACOX3 (101800622): peroxisomal acyl-coenzyme A oxidase 3 isoform X1 [K00232; EC 1.3.3.6]
  ACOX1 (101800606): peroxisomal acyl-coenzyme A oxidase 1 isoform X1 [K00232; EC 1.3.3.6]
  ACOX2 (101804343): peroxisomal acyl-coenzyme A oxidase 2 [K10214; EC 1.17.99.3]
  CPT1A (101799612): carnitine O-palmitoyltransferase 1, liver isoform isoform X1 [K08765; EC 2.3.1.21]
  CPT1B (119714203): LOW QUALITY PROTEIN: carnitine O-palmitoyltransferase 1, muscle isoform [K19523; EC 2.3.1.21]
  CPT2 (101804289): carnitine O-palmitoyltransferase 2, mitochondrial isoform X1 [K08766; EC 2.3.1.21]
  ACADL (101801335): long-chain specific acyl-CoA dehydrogenase, mitochondrial [K00255; EC 1.3.8.8]
  ACADM (119714639): medium-chain specific acyl-CoA dehydrogenase, mitochondrial [K00249; EC 1.3.8.7]
  ANGPTL4 (101797549): angiopoietin-related protein 4 isoform X1 [K08767]
  SORBS1 (101800303): sorbin and SH3 domain-containing protein 1 isoform X37 [K06086]
  PLIN1 (101795741): perilipin-1 [K08768]
  PLIN2 (101799911): perilipin-2 [K17284]
  ADIPOQ (101803075): adiponectin precursor [K07296]
  101798298: interstitial collagenase [K01388; EC 3.4.24.7]
  ILK (101790559): integrin-linked protein kinase isoform X1 [K06272; EC 2.7.11.1]
  PDPK1 (101798010): 3-phosphoinositide-dependent protein kinase 1 isoform X1 [K06276; EC 2.7.11.1]
  UBC (101799068): polyubiquitin [K08770]
  PCK1 (101793637): phosphoenolpyruvate carboxykinase, cytosolic [GTP] [K01596; EC 4.1.1.32]
  GK (101804521): glycerol kinase isoform X1 [K00864; EC 2.7.1.30]
  101796631: aquaporin-7 isoform X1 [K08771]

The pathway described above: PPAR signaling pathway - Anas platyrhynchos (mallard)
KEGG pathway apla03320
Class: Organismal Systems > Endocrine system
